One subsystem of AGORA2 Citrobacter sp 30 2, a genome-scale metabolic model of Citrobacter sp 30 2, version 2.01: 20 reactions and 20 genes.

1. D-Fructose 1-Phosphate D-Glyceraldehyde-3-Phosphate-Lyase, EC 4.1.2.13
   D-Fructose 1-phosphate <=> Dihydroxyacetone phosphate + D-Glyceraldehyde  (cytosol)
   Genes: 469595.3.peg.2747

2. L-fuculose 1-phosphate aldolase, EC 4.1.2.17
   L-Fuculose 1-phosphate <=> Dihydroxyacetone phosphate + (S)-lactaldehyde  (cytosol)
   Genes: 469595.3.peg.2644

3. Rhamnulose-1-phosphate aldolase, EC 4.1.2.19
   L-Rhamnulose 1-phosphate <=> Dihydroxyacetone phosphate + (S)-lactaldehyde  (cytosol)
   Genes: 469595.3.peg.4532

4. L-fucose isomerase, EC 5.3.1.25
   L-fucose <=> L-fuculose  (cytosol)
   Genes: 469595.3.peg.2646

5. L-fuculokinase, EC 2.7.1.51
   ATP + L-fuculose => ADP + L-Fuculose 1-phosphate + proton  (cytosol)
   Genes: 469595.3.peg.2647

6. Hexokinase (D-Mannose:ATP), EC 2.7.1.1, 2.7.1.7
   ATP + D-Mannose => ADP + proton + D-Mannose 6-phosphate  (cytosol)

7. Mannose-6-Phosphate Isomerase, EC 5.3.1.8
   D-Mannose 6-phosphate <=> D-Fructose 6-phosphate  (cytosol)
   Genes: 469595.3.peg.2090

8. mannitol-1-phosphate 5-dehydrogenase, EC 1.1.1.17
   D-Mannitol 1-phosphate + Nicotinamide adenine dinucleotide <=> D-Fructose 6-phosphate + proton + Nicotinamide adenine dinucleotide - reduced  (cytosol)
   Genes: 469595.3.peg.3287 or 469595.3.peg.3810

9. sorbitol-6-phosphate dehydrogenase, EC 1.1.1.140
   Nicotinamide adenine dinucleotide + D-Sorbitol 6-phosphate <=> D-Fructose 6-phosphate + proton + Nicotinamide adenine dinucleotide - reduced  (cytosol)
   Genes: 469595.3.peg.2538 or 469595.3.peg.4376

10. Phosphomannomutase, EC 5.4.2.8
   D-Mannose 1-phosphate <=> D-Mannose 6-phosphate  (cytosol)
   Genes: 469595.3.peg.490

11. Mannose-1-Phosphate Guanylyltransferase (GDP), EC 2.7.7.22
   GDP + proton + D-Mannose 1-phosphate => GDP-alpha-D-mannose(2-) + hydrogenphosphate  (cytosol)
   Genes: 469595.3.peg.491

12. GDP-D-Mannose Dehydratase, EC 4.2.1.47
   GDP-alpha-D-mannose(2-) => GDP-4-dehydro-6-deoxy-alpha-D-mannose(2-) + Water  (cytosol)
   Genes: 469595.3.peg.495

13. GDP-L-Fucose Synthase, EC 1.1.1.271
   GDP-4-dehydro-6-deoxy-alpha-D-mannose(2-) + proton + Nicotinamide adenine dinucleotide phosphate - reduced => GDP-L-fucose(2-) + Nicotinamide adenine dinucleotide phosphate  (cytosol)
   Genes: 469595.3.peg.494

14. Alpha-galactosidase (EC 3.2.1.22)
   Water + mannotriose (beta-1,4) <=> D-Galactose + Melibiose  (cytosol)
   Genes: 469595.3.peg.4479

15. L-rhamnose isomerase, EC 5.3.1.14
   L-Rhamnose <=> L-Rhamnulose  (cytosol)
   Genes: 469595.3.peg.4533

16. rhamnulokinase, EC 2.7.1.5
   ATP + L-Rhamnulose => ADP + proton + L-Rhamnulose 1-phosphate  (cytosol)
   Genes: 469595.3.peg.4534

17. D-Sorbitol Dehydrogenase (D-Fructose Producing), EC 1.1.1.14, 1.1.1.15
   Nicotinamide adenine dinucleotide + D-glucitol => D-Fructose + proton + Nicotinamide adenine dinucleotide - reduced  (cytosol)
   Genes: 469595.3.peg.3261

18. Hexokinase (D-Fructose:ATP), EC 2.7.1.1, 2.7.1.4
   ATP + D-Fructose => ADP + D-Fructose 6-phosphate + proton  (cytosol)

19. xylose isomerase, EC 5.3.1.5
   D-glucose <=> D-Fructose  (cytosol)
   Genes: 469595.3.peg.3788

20. L-sorbose 1-phosphate reductase, EC 1.1.1.-
   Nicotinamide adenine dinucleotide phosphate - reduced + L-Sorbose 1-phosphate <=> Nicotinamide adenine dinucleotide phosphate + D-Sorbitol 6-phosphate  (cytosol)
   Genes: 469595.3.peg.4371

Subsystem: Fructose and mannose metabolism